Bacterial secretion system - Pseudoxanthomonas spadix
KEGG pathway psd03070
Organism: Pseudoxanthomonas spadix (Prokaryotes > Bacteria > other Gammaproteobacteria > Pseudoxanthomonas)
Genes are placed on KEGG's reference pathway by orthology. The organism may not use every step.
Class: Environmental Information Processing > Membrane transport

Gram-negative bacteria secrete a wide range of proteins whose functions include biogenesis of organelles, such as pilli and flagella, nutrient acquisition, virulence, and efflux of drugs and other toxins. Six distinct secretion systems have been shown to mediate protein export through the inner and outer membranes of Gram-negative bacteria. These pathways are highly conserved throughout the Gram-negative bacterial species. In Gram-positive bacteria, secreted proteins are commonly translocated across the single membrane by the Sec pathway or the two-arginine (Tat) pathway.

Genes:
  DSC_13745: outer membrane protein RaxC [K12340]
  DSC_11390: membrane-fusion protein [K11003]
  DSC_11395: ABC transporter permease/ATP-binding protein [K11004]
  DSC_02735: general secretion pathway protein D [K02453]
  DSC_10965: type II secretion system protein D [K02453]
  DSC_10960: type II secretion system protein C [K02452]
  DSC_02690: general secretion pathway protein F [K02455]
  DSC_10975: type II secretion system protein F [K02455]
  DSC_02695: general secretion pathway protein G [K02456]
  DSC_10980: type II secretion system protein G [K02456]
  DSC_02700: general secretion pathway protein H [K02457]
  DSC_10985: general secretion pathway protein H [K02457]
  DSC_02705: general secretion pathway protein I [K02458]
  DSC_10990: type II secretion system protein I [K02458]
  DSC_02710: general secretion pathway protein J [K02459]
  DSC_10995: type II secretion system protein J [K02459]
  DSC_02715: general secretion pathway protein K [K02460]
  DSC_11000: type II secretion system protein K [K02460]
  DSC_02720: general secretion pathway protein L [K02461]
  DSC_11005: general secretion pathway protein L [K02461]
  DSC_02725: general secretion pathway protein m [K02462]
  DSC_11010: general secretion pathway protein M [K02462]
  DSC_01490: putative type II/IV secretion system protein [K02454; EC 7.4.2.8]
  DSC_02680: general secretory pathway protein E [K02454; EC 7.4.2.8]
  DSC_10970: type II protein secretion system ATPase [K02454; EC 7.4.2.8]
  secD (DSC_06420): preprotein translocase subunit SecD [K03072]
  secF (DSC_06425): preprotein translocase subunit SecF [K03074]
  secE (DSC_12890): preprotein translocase subunit SecE [K03073]
  secG (DSC_07045): preprotein translocase subunit SecG [K03075]
  secY (DSC_12725): preprotein translocase subunit SecY [K03076]
  yajC (DSC_06415): preprotein translocase subunit YajC [K03210]
  DSC_00975: membrane protein insertase [K03217]
  DSC_02925: preprotein translocase subunit SecA [K03070; EC 7.4.2.8]
  DSC_06335: signal recognition particle-docking protein FtsY [K03110]
  DSC_02125: preprotein translocase subunit SecB [K03071]
  DSC_06585: signal recognition particle protein [K03106; EC 3.6.5.4]
  tatA (DSC_01470): twin arginine translocase protein A [K03116]
  DSC_01475: sec-independent translocase [K03117]
  DSC_01480: sec-independent protein translocase [K03118]
  DSC_10165: conjugal transfer coupling protein TraG [K03205; EC 7.4.2.8]
